# Fructose and mannose metabolism - Paraburkholderia hospita
KEGG pathway phs00051
Organism: Paraburkholderia hospita (Prokaryotes > Bacteria > Betaproteobacteria > Paraburkholderia)
Projected from a reference pathway through KEGG orthologs, so not all of it need apply to this organism.
Class: Metabolism > Carbohydrate metabolism

## GDP-Man biosynthesis, Fru-6P => GDP-Man (module M01000, complete in this genome)
Step 1: D-Fructose 6-phosphate <=> D-Mannose 6-phosphate. D-Mannose 6-phosphate <=> D-Fructose 6-phosphate (R00772, EC 5.3.1.8). Catalysed by mannose-1-phosphate guanylyltransferase / mannose-6-phosphate isomerase: C2L64_14875, C2L64_08550.
Step 2: D-Mannose 6-phosphate <=> D-Mannose 1-phosphate (R01818, EC 5.4.2.8). Catalysed by phosphomannomutase / phosphoglucomutase: C2L64_13535.
Step 3: D-Mannose 1-phosphate => GDP-mannose. GTP + D-Mannose 1-phosphate <=> Diphosphate + GDP-mannose (R00885, EC 2.7.7.13). Catalysed by mannose-1-phosphate guanylyltransferase / mannose-6-phosphate isomerase: C2L64_14875, C2L64_08550.

## GDP-6-deoxy-Tal biosynthesis, GDP-Man => GDP-6-deoxy-Tal (module M01019, complete in this genome)
Step 1: GDP-mannose => GDP-4-dehydro-6-deoxy-D-mannose. GDP-mannose <=> GDP-4-dehydro-6-deoxy-D-mannose + H2O (R00888, EC 4.2.1.47). Catalysed by GDPmannose 4,6-dehydratase: gmd (C2L64_14855), gmd (C2L64_08485).
Step 2: GDP-4-dehydro-6-deoxy-D-mannose => GDP-6-deoxy-D-talose. GDP-6-deoxy-D-talose + NAD+ <=> GDP-4-dehydro-6-deoxy-D-mannose + NADH + H+ (R03396, EC 1.1.1.135). Catalysed by GDP-6-deoxy-D-talose 4-dehydrogenase: C2L64_14005. Alternatively: GDP-6-deoxy-D-talose + NADP+ <=> GDP-4-dehydro-6-deoxy-D-mannose + NADPH + H+ (R03398, EC 1.1.1.135). Catalysed by GDP-6-deoxy-D-talose 4-dehydrogenase: C2L64_14005.

## Further reactions
* GDP-4-dehydro-6-deoxy-D-mannose => GDP-L-fucose. GDP-L-fucose + NADP+ <=> GDP-4-dehydro-6-deoxy-D-mannose + NADPH + H+ (R05692, EC 1.1.1.271). Catalysed by GDP-L-fucose synthase: C2L64_14850.
* D-Fructose => D-Fructose 6-phosphate. ATP + D-Fructose <=> ADP + D-Fructose 6-phosphate (R00760, EC 2.7.1.4). Catalysed by fructokinase: C2L64_01000.
* D-Fructose 1,6-bisphosphate => D-Fructose 6-phosphate. D-Fructose 1,6-bisphosphate + H2O <=> D-Fructose 6-phosphate + Orthophosphate (R00762, EC 3.1.3.11). Catalysed by fructose-1,6-bisphosphatase I / sedoheptulose-1,7-bisphosphatase: C2L64_38245, C2L64_21840; fructose-1,6-bisphosphatase I: C2L64_03820.
* D-Fructose 1,6-bisphosphate <=> D-Glyceraldehyde 3-phosphate. D-Fructose 1,6-bisphosphate <=> Glycerone phosphate + D-Glyceraldehyde 3-phosphate (R01068, EC 4.1.2.13). Catalysed by fructose-bisphosphate aldolase, class I: C2L64_22310; fructose-bisphosphate aldolase, class II: C2L64_02550.
* D-Glyceraldehyde 3-phosphate <=> Glycerone phosphate (R01015, EC 5.3.1.1). Catalysed by triosephosphate isomerase (TIM): C2L64_11465.
* D-Fructose 1-phosphate <=> Glycerone phosphate + D-Glyceraldehyde (R02568, EC 4.1.2.13). Catalysed by fructose-bisphosphate aldolase, class I: C2L64_22310; fructose-bisphosphate aldolase, class II: C2L64_02550.
* D-Mannose => D-Mannose 6-phosphate. Protein N(pi)-phospho-L-histidine + D-Mannose <=> Protein histidine + D-Mannose 6-phosphate (R02630, EC 2.7.1.191). Catalysed by mannose PTS system EIIA component: C2L64_01480.
* L-Rhamnofuranose => L-Rhamnono-1,4-lactone. L-Rhamnofuranose + NAD+ <=> L-Rhamnono-1,4-lactone + NADH + H+ (R03942, EC 1.1.1.173). Catalysed by L-rhamnose 1-dehydrogenase: C2L64_22530.
* L-Rhamnonate => 2-Dehydro-3-deoxy-L-rhamnonate. L-Rhamnonate <=> 2-Dehydro-3-deoxy-L-rhamnonate + H2O (R03774, EC 4.2.1.90). Catalysed by L-rhamnonate dehydratase: C2L64_22525.
* 2-Dehydro-3-deoxy-L-rhamnonate => 2,4-Diketo-3-deoxy-L-fuconate. 2-Dehydro-3-deoxy-L-rhamnonate + NAD+ <=> 2,4-Diketo-3-deoxy-L-fuconate + NADH + H+ (R11339, EC 1.1.1.401). Catalysed by 2-dehydro-3-deoxy-L-rhamnonate dehydrogenase (NAD+): C2L64_22515, C2L64_33470, C2L64_21010, C2L64_40795.
* 2,4-Diketo-3-deoxy-L-fuconate => (S)-Lactate. 2,4-Diketo-3-deoxy-L-fuconate + H2O <=> (S)-Lactate + Pyruvate (R10691, EC 3.7.1.26). Catalysed by 2,4-didehydro-3-deoxy-L-rhamnonate hydrolase: C2L64_07865, C2L64_36120.
* alpha-D-Glucose <=> D-Fructose (R00878, EC 5.3.1.5). Catalysed by xylose isomerase: xylA (C2L64_14250).
* L-Fuculose 1-phosphate => (S)-Lactaldehyde + Glycerone phosphate. L-Fuculose 1-phosphate <=> Glycerone phosphate + (S)-Lactaldehyde (R02262, EC 4.1.2.17). Catalysed by L-fuculose-phosphate aldolase: C2L64_30400, C2L64_44005.
* L-Fucose => L-Fucono-1,5-lactone. L-Fucose + NAD+ <=> L-Fucono-1,5-lactone + NADH + H+ (R08926, EC 1.1.1.122). Catalysed by D-threo-aldose 1-dehydrogenase: C2L64_35860, C2L64_20775, C2L64_32260.
* L-Fucono-1,5-lactone => L-Fuconate. L-Fucono-1,5-lactone + H2O <=> L-Fuconate (R10689, EC 3.1.1.120). Catalysed by L-fucono-1,5-lactonase: C2L64_32255.
* L-Fuconate => 2-Dehydro-3-deoxy-L-fuconate. L-Fuconate <=> 2-Dehydro-3-deoxy-L-fuconate + H2O (R03688, EC 4.2.1.68). Catalysed by L-fuconate dehydratase: C2L64_43165.
* 2-Dehydro-3-deoxy-L-fuconate => 2,4-Diketo-3-deoxy-L-fuconate. 2-Dehydro-3-deoxy-L-fuconate + NAD+ <=> 2,4-Diketo-3-deoxy-L-fuconate + NADH + H+ (R10690, EC 1.1.1.434). Catalysed by 2-dehydro-3-deoxy-L-fuconate 4-dehydrogenase: C2L64_32250.
* L-Rhamnose => L-Rhamnono-1,4-lactone. L-Rhamnose + NADP+ <=> L-Rhamnono-1,4-lactone + NADPH + H+ (R10788, EC 1.1.1.377, 1.1.1.378). Catalysed by L-rhamnose 1-dehydrogenase: C2L64_22530.
* L-Rhamnose => L-Rhamnono-1,4-lactone. L-Rhamnose + NAD+ <=> L-Rhamnono-1,4-lactone + NADH + H+ (R10995, EC 1.1.1.378). Catalysed by L-rhamnose 1-dehydrogenase: C2L64_22530.
* Mannitol <=> D-Fructose. Mannitol + NAD+ <=> D-Fructose + NADH + H+ (R00868, EC 1.1.1.11). Catalysed by D-arabinitol 4-dehydrogenase: C2L64_02750.

## Modules complete in this genome
* GDP-L-Fuc biosynthesis, GDP-Man => GDP-L-Fuc (M01016)
* GDP-Man biosynthesis, Fru-6P => GDP-Man (M01000)
* GDP-6-deoxy-Tal biosynthesis, GDP-Man => GDP-6-deoxy-Tal (M01019)
